EMBL GEMs Sporomusa malonica DSM 5090: Aromatic Compounds Degradation, B Ketoadipate pathway
Organism: Sporomusa malonica DSM 5090
5 reactions and 1 gene.
The model file names no subsystems; reactions are grouped by the subsystem or pathway that their identifiers have in BiGG, VMH, KEGG or MetaCyc, so a group may be only a fragment of its pathway.

1. 4 hydroxybenzoate NADPHoxygen oxidoreductase  3 hydroxylating (4HBHYOX), EC 1.14.13.33
   4-Hydroxybenzoate + H+ + NADPH + O2 -> H2O + NADP+ + 3,4-Dihydroxybenzoate  (cytosol)

2. Protocatechuate 3 4 dioxygenase (PCADYOX), EC 1.13.11.3
   O2 + 3,4-Dihydroxybenzoate -> 2 H+ + Cis,cis-Butadiene-1,2,4-tricarboxylate  (cytosol)

3. MUCCY kt (MUCCY_kt), EC 5.5.1.2
   H+ + Cis,cis-Butadiene-1,2,4-tricarboxylate -> 4-Carboxymuconolactone  (cytosol)

4. 3-oxoadipate enol-lactone hydrolase (OXOAEL), EC 3.1.1.24
   H2O + 5-Oxo-4,5-dihydrofuran-2-acetate -> H+ + 3-Oxoadipate  (cytosol)
   Genes: WP_084575546.1

5. 3-oxoadipate CoA-transferase (3OADPCOAT), EC 2.8.3.6
   Succinyl-CoA + 3-Oxoadipate -> 3-Oxoadipyl-CoA + Succinate  (cytosol)